Asparagine biosynthesis in Chelatococcus CO-6

Genome GCF_001271345.1 (Alphaproteobacteria); 1 of 2 orthologous groups present.

- AsnB, Asparagine synthetase B (glutamine-hydrolyzing) (COG0367; EC 6.3.5.4): AL346_RS02010 (WP_026015348.1, 591 aa)
  L-aspartate + L-glutamine + ATP + H2O = L-asparagine + L-glutamate + AMP + diphosphate + H(+)
Not found in this genome: AsnA (COG2502)
